Organism: Aurantimonas HBX-1, genome GCF_021391535.1 (Alphaproteobacteria); 4 of 4 orthologous groups of one pathway present.

- SerA, Phosphoglycerate dehydrogenase (COG0111; EC 1.1.1.95): LXB15_RS07365 (WP_233952053.1, 338 aa), LXB15_RS13825 (WP_233949000.1, 534 aa), LXB15_RS17175 (WP_233953221.1, 301 aa), LXB15_RS20875 (WP_233950259.1, 310 aa)
- SerC, Phosphoserine aminotransferase (COG1932; EC 2.6.1.52): LXB15_RS13835 (WP_233949002.1, 391 aa)
- SerB, Phosphoserine phosphatase (COG0560; EC 3.1.3.3): LXB15_RS10420 (WP_233953001.1, 478 aa), LXB15_RS12140 (WP_233948703.1, 295 aa)
- GlyA, Glycine/serine hydroxymethyltransferase (COG0112; EC 2.1.2.1): LXB15_RS10705 (WP_233948450.1, 438 aa), LXB15_RS11850 (WP_233948653.1, 427 aa)

Pathway or system: Serine biosynthesis.
